Gluconeogenesis in Acidimicrobium ferrooxidans DSM 10331

Class: Carbohydrate biosynthesis. Proteins placed by automatic annotation (unreviewed entries).

Member: phosphoenolpyruvate carboxykinase (GTP) (EC 4.1.1.32). Genes: pckG (Afer_0693, C7LY35)
  oxaloacetate + GTP = phosphoenolpyruvate + GDP + CO2 [RHEA:10388]
Member: transketolase (EC 2.2.1.1). Genes: Afer_0166 (C7M237)
  D-sedoheptulose 7-phosphate + D-glyceraldehyde 3-phosphate = aldehydo-D-ribose 5-phosphate + D-xylulose 5-phosphate [RHEA:10508]
Member: fructose-bisphosphatase (EC 3.1.3.11). Genes: Afer_1792 (C7M158)
  beta-D-fructose 1,6-bisphosphate + H2O = beta-D-fructose 6-phosphate + phosphate [RHEA:11064]
Member: glucose-6-phosphate isomerase (EC 5.3.1.9). Genes: pgi (Afer_1008, C7LYY8)
  alpha-D-glucose 6-phosphate = beta-D-fructose 6-phosphate [RHEA:11816]
Member: triose-phosphate isomerase (EC 5.3.1.1). Genes: tpiA (Afer_0851, C7LYI9)
  D-glyceraldehyde 3-phosphate = dihydroxyacetone phosphate [RHEA:18585]
